Benzoate degradation - Glutamicibacter mysorens
KEGG pathway gmy00362
Organism: Glutamicibacter mysorens (Prokaryotes > Bacteria > Actinomycetota > Glutamicibacter)
The steps and any description are KEGG's general ones. This genome's genes are matched to them by orthology.
Class: Metabolism > Xenobiotics biodegradation and metabolism

Catechol ortho-cleavage, catechol => 3-oxoadipate (module M00568, partly present)
1. Catechol => cis,cis-Muconate. Catechol + Oxygen <=> cis,cis-Muconate (R00817, EC 1.13.11.1). Catalysed by catechol 1,2-dioxygenase: catA (XH9_09300).
2. cis,cis-Muconate <=> (S)-5-Oxo-2,5-dihydrofuran-2-acetate. Reaction R06989. No gene is listed for this step.
3. (S)-5-Oxo-2,5-dihydrofuran-2-acetate <=> 2-Oxo-2,3-dihydrofuran-5-acetate (R06990, EC 5.3.3.4). Catalysed by muconolactone D-isomerase: catC (XH9_09305).
4. 2-Oxo-2,3-dihydrofuran-5-acetate => 3-Oxoadipate. Reaction R02991. No gene is listed for this step.

Further reactions
  Cyclohexane-1-carboxylate => trans-4-Hydroxycyclohexanecarboxylate. Cyclohexane-1-carboxylate + 2 Reduced ferredoxin + Oxygen + 2 H+ <=> trans-4-Hydroxycyclohexanecarboxylate + 2 Oxidized ferredoxin + H2O (R13327, EC 1.14.15.40). Catalysed by 3-phenylpropionate/trans-cinnamate dioxygenase ferredoxin reductase component: XH9_09110, XH9_11720, XH9_12105.
  Catechol => 2-Hydroxymuconate semialdehyde. Catechol + Oxygen <=> 2-Hydroxymuconate semialdehyde (R00816, EC 1.13.11.2). Catalysed by catechol 2,3-dioxygenase: XH9_01245.
  2-Hydroxymuconate <=> gamma-Oxalocrotonate (R03966, EC 5.3.2.6). Catalysed by 4-oxalocrotonate tautomerase: XH9_10980.
  3-Oxoadipate => 3-Oxoadipyl-CoA. Succinyl-CoA + 3-Oxoadipate <=> Succinate + 3-Oxoadipyl-CoA (R02990, EC 2.8.3.6). Catalysed by 3-oxoadipate CoA-transferase, alpha subunit: XH9_06615; 3-oxoadipate CoA-transferase, beta subunit: XH9_06610.
  3-Oxoadipyl-CoA => Succinyl-CoA + Acetyl-CoA. Succinyl-CoA + Acetyl-CoA <=> CoA + 3-Oxoadipyl-CoA (R00829, EC 2.3.1.16). Catalysed by acetyl-CoA acyltransferase: XH9_14465, XH9_15485.
  3,4-Dihydroxybenzoate => 3-Carboxy-cis,cis-muconate. 3,4-Dihydroxybenzoate + Oxygen <=> 3-Carboxy-cis,cis-muconate (R01631, EC 1.13.11.3). Catalysed by protocatechuate 3,4-dioxygenase, alpha subunit: pcaG (XH9_06650); protocatechuate 3,4-dioxygenase, beta subunit: pcaH (XH9_06645).
  3-Carboxy-cis,cis-muconate => 2-Carboxy-2,5-dihydro-5-oxofuran-2-acetate. 2-Carboxy-2,5-dihydro-5-oxofuran-2-acetate <=> 3-Carboxy-cis,cis-muconate (R03307, EC 5.5.1.2). Catalysed by 3-carboxy-cis,cis-muconate cycloisomerase: XH9_06655.
  2-Carboxy-2,5-dihydro-5-oxofuran-2-acetate <=> 2-Oxo-2,3-dihydrofuran-5-acetate. 2-Carboxy-2,5-dihydro-5-oxofuran-2-acetate <=> 2-Oxo-2,3-dihydrofuran-5-acetate + CO2 (R03470, EC 4.1.1.44). Catalysed by 4-carboxymuconolactone decarboxylase: XH9_01090, pcaC (XH9_06665).
  4-Hydroxybenzoate <=> 3,4-Dihydroxybenzoate. 4-Hydroxybenzoate + Oxygen + NADPH + H+ <=> 3,4-Dihydroxybenzoate + NADP+ + H2O (R01298, EC 1.14.13.2). Catalysed by p-hydroxybenzoate 3-monooxygenase: XH9_06640.
  3-Oxopimeloyl-CoA => Glutaryl-CoA. 3-Oxopimeloyl-CoA + CoA <=> Glutaryl-CoA + Acetyl-CoA (R05586, EC 2.3.1.16). Catalysed by acetyl-CoA acyltransferase: XH9_14465, XH9_15485.
  Glutaryl-CoA => Crotonoyl-CoA. Glutaryl-CoA + Electron-transferring flavoprotein <=> Crotonoyl-CoA + Reduced electron-transferring flavoprotein + CO2 (R02488, EC 1.3.8.6). Catalysed by glutaryl-CoA dehydrogenase: XH9_01065, XH9_05730, XH9_07580, XH9_12415, XH9_14455.
  (S)-3-Hydroxybutanoyl-CoA => Acetoacetyl-CoA. (S)-3-Hydroxybutanoyl-CoA + NADP+ <=> Acetoacetyl-CoA + NADPH + H+ (R01976, EC 1.1.1.157). Catalysed by 3-hydroxybutyryl-CoA dehydrogenase: XH9_01080, XH9_05720, XH9_13375.
  Acetoacetyl-CoA => Acetyl-CoA. 2 Acetyl-CoA <=> CoA + Acetoacetyl-CoA (R00238, EC 2.3.1.16, 2.3.1.9). Catalysed by acetyl-CoA C-acetyltransferase: XH9_00575, XH9_11330, XH9_16045; acetyl-CoA acyltransferase: XH9_14465, XH9_15485.
  4-Methoxybenzoate => 4-Hydroxybenzoate. 4-Methoxybenzoate + Reduced acceptor + Oxygen <=> 4-Hydroxybenzoate + Formaldehyde + Acceptor + H2O (R01306, EC 1.14.99.15). Catalysed by 4-methoxybenzoate monooxygenase (O-demethylating): XH9_02265.
  3-Sulfocatechol => 2-Hydroxymuconate. 3-Sulfocatechol + Oxygen + H2O <=> 2-Hydroxymuconate + Sulfite (R07795, EC 1.13.11.2). Catalysed by catechol 2,3-dioxygenase: XH9_01245.
